Tricarboxylic acid cycle in Trueperella bialowiezensis

Class: Carbohydrate metabolism. Proteins placed by automatic annotation (unreviewed entries).

Sub-pathway: (S)-malate from fumarate
Step 1 of 1: fumarate hydratase (EC 4.2.1.2). Genes: fumC (NCTC13354_00479, A0A448PCZ9)
  (S)-malate = fumarate + H2O [RHEA:12460]

Sub-pathway: isocitrate from oxaloacetate
Step 1 of 2: citrate synthase (unknown stereospecificity) (EC 2.3.3.16); citrate (Si)-synthase (EC 2.3.3.1). Genes: gltA2 (NCTC13354_00643, A0A448PDF4)
  oxaloacetate + acetyl-CoA + H2O = citrate + CoA + H(+) [RHEA:16845]
Step 2 of 2: aconitate hydratase (EC 4.2.1.3). Genes: acnA (NCTC13354_00185, A0A448PCD4)
  citrate = D-threo-isocitrate [RHEA:10336]

Sub-pathway: succinyl-CoA from 2-oxoglutarate (dehydrogenase route)
Step 1 of 1: dihydrolipoyllysine-residue succinyltransferase (EC 2.3.1.61); oxoglutarate dehydrogenase (succinyl-transferring) (EC 1.2.4.2). Genes: kgd (NCTC13354_01464, A0A3S4V7J3)
  N(6)-[(R)-dihydrolipoyl]-L-lysyl-[protein] + succinyl-CoA = N(6)-[(R)-S(8)-succinyldihydrolipoyl]-L-lysyl-[protein] + CoA [RHEA:15213]
  N(6)-[(R)-lipoyl]-L-lysyl-[protein] + 2-oxoglutarate + H(+) = N(6)-[(R)-S(8)-succinyldihydrolipoyl]-L-lysyl-[protein] + CO2 [RHEA:12188]

Sub-pathway: succinate from succinyl-CoA (ligase route)
Step 1 of 1: succinate--CoA ligase (ADP-forming) (EC 6.2.1.5); succinate--CoA ligase (GDP-forming) (EC 6.2.1.4). Genes: sucD (NCTC13354_00466, A0A3S5EVZ5), sucC (NCTC13354_00467, A0A448PCW2)
  succinate + ATP + CoA = succinyl-CoA + ADP + phosphate [RHEA:17661]
  GTP + succinate + CoA = succinyl-CoA + GDP + phosphate [RHEA:22120]
